MapMan bin: Protein homeostasis > ubiquitin-proteasome system > ubiquitin-fold protein deconjugation > RUB deconjugation > deneddylase activities > hydrolase (UCH3)
Species: Erigeron canadensis
Database: MapMan bin assignment (PLAZA 5.0)
Identifier: 19.2.3.3.2.2
Parent bin: Protein homeostasis > ubiquitin-proteasome system > ubiquitin-fold protein deconjugation > RUB deconjugation > deneddylase activities

Genes assigned to this bin (1):
- ECA240G2285
